Arginine and proline metabolism - Methanococcus voltae
KEGG pathway mvo00330
Organism: Methanococcus voltae (Prokaryotes > Archaea > Methanobacteriota > Methanococcus)
Projected from a reference pathway through KEGG orthologs, so not all of it need apply to this organism.
Class: Metabolism > Amino acid metabolism

## Polyamine biosynthesis, arginine => agmatine => putrescine => spermidine (module M00133, complete in this genome)
(1) L-Arginine => Agmatine. L-Arginine <=> Agmatine + CO2 (R00566, EC 4.1.1.19). Catalysed by arginine decarboxylase: Mvol_1150.
(2) Agmatine => Putrescine. Agmatine + H2O <=> Putrescine + Urea (R01157, EC 3.5.3.11). Catalysed by agmatinase: Mvol_1153.
(3) New starting compound: S-Adenosyl-L-methionine => S-Adenosylmethioninamine. S-Adenosyl-L-methionine + H+ <=> S-Adenosylmethioninamine + CO2 (R00178, EC 4.1.1.50). Catalysed by S-adenosylmethionine decarboxylase: Mvol_1151.
(4) S-Adenosylmethioninamine + Putrescine => Spermidine. S-Adenosylmethioninamine + Putrescine <=> 5'-Methylthioadenosine + Spermidine (R01920, EC 2.5.1.16). Catalysed by spermidine synthase: Mvol_1152.

## Further reactions
* L-erythro-4-Hydroxyglutamate => (4R)-4-Hydroxy-2-oxoglutarate. L-erythro-4-Hydroxyglutamate + 2-Oxoglutarate <=> (4R)-4-Hydroxy-2-oxoglutarate + L-Glutamate (R05052, EC 2.6.1.1). Catalysed by aspartate aminotransferase: Mvol_0758.

## Modules complete in this genome
* Polyamine biosynthesis, arginine => agmatine => putrescine => spermidine (M00133)
